Reactions with no subsystem in Actinophytocola xanthii 11 183
Subsystem of EMBL GEMs Actinophytocola xanthii 11 183, a genome-scale metabolic model of Actinophytocola xanthii 11 183. It holds 24 reactions and 14 genes.

- L-Homocysteine + L-Serine -> H2O + L Cystathionine in the cytosol. Cystathionine b synthase, no gene assigned.
- H2O + L Cystathionine -> 2-Oxobutanoate + L-Cysteine + Ammonium in the cytosol. Cystathionine g lyase, encoded by WP_075125699.1.
- L-Cysteine + H+ + NADPH -> L-Alanine + Hydrogen sulfide + NADP+ in the cytosol. Cysteine lyase (nadph), encoded by WP_075125607.1.
- 0.000215957 10-Formyltetrahydrofolate + 0.497466 L-Alanine + 0.000215957 S-Adenosyl-L-methionine + 0.286451 L-Arginine + 0.233442 L-Asparagine + 0.233442 L-Aspartate + 52.4155 ATP + 0.00504062 Calcium + 0.00504062 Chloride + 0.000557809 CoA + 9.68419e-05 Co2+ + 0.129292 CTP + 0.000686609 Cu2+ + 0.0886878 L-Cysteine + 0.0253397 DATP + 0.0261638 DCTP + 0.0261638 DGTP + 0.0253397 DTTP + 0.000215957 FAD + 0.00650293 Fe2+ + 0.00756142 Fe3+ + 0.254849 L-Glutamine + 0.254849 L-Glutamate + 0.59329 Glycine + 0.208303 GTP + 47.0666 H2O + 0.0917461 L-Histidine + 0.281354 L-Isoleucine + 0.189029 Potassium + 0.436303 L-Leucine + 0.332324 L-Lysine + 0.148832 L-Methionine + 0.00840103 Magnesium + 0.000215957 5,10-Methylenetetrahydrofolate + 0.000669178 Mn2+ + 9.68419e-05 Menaquinol 8 + 0.00177318 NAD+ + 0.000432883 NADP+ + 0.179414 L-Phenylalanine + 0.214074 L-Proline + 0.000215957 Pyridoxal 5'-phosphate + 0.000215957 Riboflavin + 0.208977 L-Serine + 0.004201 Sulfate + 0.000215957 5,6,7,8-Tetrahydrofolate + 0.000215957 Thiamine diphosphate + 0.245675 L-Threonine + 0.0550478 L-Tryptophan + 0.133541 L-Tyrosine + 0.0968419 Undecaprenyl-diphospho-N-acetylmuramoyl-(N-acetylglucosamine)-L-ala-D-glu-meso-2,6-diaminopimeloyl-D-ala-D-ala + 0.139553 UTP + 0.409798 L-Valine + 0.000330231 Zinc -> 52.2462 ADP + 52.2462 H+ + 52.242 Phosphate + 0.749462 Diphosphate in the cytosol. Biomass reaction, no gene assigned.
- 2 Reduced glutathione + S-Sulfo-L-cysteine <-> L-Cysteine + Oxidized glutathione + H+ + Sulfite in the cytosol. SCYSSL, no gene assigned.
- 8 H+ + Sulfite + 3 Ferredoxin (reduced form 4:2) -> 3 H2O + Hydrogen sulfide + 3 Ferredoxin (oxidized form 4:2) in the cytosol. Sulfite reductase (ferredoxin dependent), no gene assigned.
- Acetaldehyde + H2O + Ferredoxin (oxidized form 4:2) -> Acetate + 3 H+ + Ferredoxin (reduced form 4:2) in the cytosol. Acetaldehyde:ferredoxin oxidoreductase, encoded by WP_075128389.1.
- (S)-3-Hydroxydodecanoyl-CoA <-> H2O + Trans Dodec 2 enoyl CoA in the cytosol. 3 hydroxyacyl CoA dehydratase  3 hydroxydodecanoyl CoA, encoded by WP_083661531.1.
- Reduced FMN + NADP+ -> FMN + H+ + NADPH in the cytosol. NAD(P)H-flavin oxidoreductase (EC 1.5.1.39), encoded by WP_075127145.1.
- Acetoacetyl-CoA + H+ + NADH <-> NAD+ + S 3 Hydroxybutyryl CoA in the cytosol. 3 hydroxyacyl CoA dehydrogenase  acetoacetyl CoA, encoded by WP_083661561.1.
- S 3 Hydroxybutyryl CoA <-> Crotonoyl-CoA + H2O in the cytosol. 3 hydroxyacyl CoA dehydratase  3 hydroxybutanoyl CoA, encoded by WP_083661531.1.
- (S)-2-Acetolactate + H+ + NADPH -> (R)-2,3-Dihydroxy-3-methylbutanoate + NADP+ in the cytosol. Acetohydroxy acid isomeroreductase (EC 1.1.1.86), encoded by WP_075126444.1.
- 3-Oxohexanoyl-CoA + CoA -> Acetyl-CoA + Butanoyl-CoA in the cytosol. 3-ketoacyl-CoA thiolase (EC 2.3.1.9), encoded by WP_075124097.1 or WP_075124678.1 or WP_075129845.1.
- Acetoacetyl-CoA + Acetyl-CoA + H2O -> CoA + H+ + Hydroxymethylglutaryl CoA in the cytosol. Hydroxymethylglutaryl CoA synthase (ir) (EC 2.3.3.10), no gene assigned.
- 3-Oxooctanoyl-CoA + CoA -> Acetyl-CoA + Hexanoyl-CoA (n-C6:0CoA) in the cytosol. 3-ketoacyl-CoA thiolase (EC 2.3.1.9), encoded by WP_075124097.1 or WP_075124678.1 or WP_075129845.1.
- 3-Oxodecanoyl-CoA + CoA -> Acetyl-CoA + Octanoyl-CoA (n-C8:0CoA) in the cytosol. 3-ketoacyl-CoA thiolase (EC 2.3.1.9), encoded by WP_075124097.1 or WP_075124678.1 or WP_075129845.1.
- 3-Oxododecanoyl-CoA + CoA -> Acetyl-CoA + Decanoyl-CoA (n-C10:0CoA) in the cytosol. 3-ketoacyl-CoA thiolase (EC 2.3.1.9), encoded by WP_075124097.1 or WP_075124678.1 or WP_075129845.1.
- 3-Oxotetradecanoyl-CoA + CoA -> Acetyl-CoA + Dodecanoyl-CoA (n-C12:0CoA) in the cytosol. 3-ketoacyl-CoA thiolase (EC 2.3.1.9), encoded by WP_075124097.1 or WP_075124678.1 or WP_075129845.1.
- 3-Oxohexadecanoyl-CoA + CoA -> Acetyl-CoA + Tetradecanoyl-CoA (n-C14:0CoA) in the cytosol. 3-ketoacyl-CoA thiolase (EC 2.3.1.9), encoded by WP_075124097.1 or WP_075124678.1 or WP_075129845.1.
- H2O + 2-Oxopent-4-enoate -> 4-Hydroxy-2-oxopentanoate in the cytosol. OP4ENH3 (EC 4.2.1.80), encoded by WP_075129807.1.
- 4-Hydroxy-2-oxopentanoate -> Acetaldehyde + Pyruvate in the cytosol. HOPNTAL3 (EC 4.1.3.39), no gene assigned.
- D-Glucosamine 6-phosphate -> D-Glucosamine 1-phosphate in the cytosol. Phosphoglucosamine mutase (EC 5.4.2.10), no gene assigned.
- 3-Phospho-D-glycerate <-> D-Glycerate 2-phosphate in the cytosol. Phosphoglycerate mutase (EC 5.4.2.12), encoded by WP_075126402.1 or WP_075127861.1.
- D-Glucose 6-phosphate + H2O -> D-Glucose + Phosphate in the cytosol. PPGKr (EC 3.1.3.9), encoded by WP_075126186.1.